Glycolysis in Chlamydomonas reinhardtii

Class: Carbohydrate degradation. Proteins placed by automatic annotation (unreviewed entries).

Sub-pathway: D-glyceraldehyde 3-phosphate and glycerone phosphate from D-glucose
Step 1 of 4: hexokinase (EC 2.7.1.1). Genes: CHLRE_02g117500v5 (A8JGU7)
  a D-hexose + ATP = a D-hexose 6-phosphate + ADP + H(+) [RHEA:22740]
  D-fructose + ATP = D-fructose 6-phosphate + ADP + H(+) [RHEA:16125]
Step 2 of 4: glucose-6-phosphate isomerase (EC 5.3.1.9). Genes: pgi (CHLRE_03g175400v5, A8IE23), GPI (E3SC95)
  alpha-D-glucose 6-phosphate = beta-D-fructose 6-phosphate [RHEA:11816]
Step 3 of 4: 6-phosphofructokinase (EC 2.7.1.11). Genes: CHLRE_06g262900v5 (A8HX70), CHLRE_12g553250v5 (A8IYM0)
  beta-D-fructose 6-phosphate + ATP = beta-D-fructose 1,6-bisphosphate + ADP + H(+) [RHEA:16109]
Step 4 of 4: fructose-bisphosphate aldolase (EC 4.1.2.13). Genes: CHLRE_02g093450v5 (A8I9H5), CHLRE_01g006950v5 (A8JCY4), CHLRE_05g234550v5 (A0A2K3DSL2), CHLRE_02g115650v5 (A0A2K3E3A0)
  beta-D-fructose 1,6-bisphosphate = D-glyceraldehyde 3-phosphate + dihydroxyacetone phosphate [RHEA:14729]

Sub-pathway: pyruvate from D-glyceraldehyde 3-phosphate
Step 3 of 5: phosphoglycerate mutase (2,3-diphosphoglycerate-dependent) (EC 5.4.2.11); phosphoglycerate mutase (2,3-diphosphoglycerate-independent) (EC 5.4.2.12). Genes: CHLRE_06g272050v5 (A8HVU5), Q94KV1
  (2R)-2-phosphoglycerate = (2R)-3-phosphoglycerate [RHEA:15901]
Step 5 of 5: pyruvate kinase (EC 2.7.1.40). Genes: CHLRE_12g533550v5 (A8IVR6), CHLRE_10g426292v5 (A0A2K3D9J3), CHLRE_06g280950v5 (A0A2K3DPM5), CHLRE_05g234700v5 (A0A2K3DST4), CHLRE_03g144847v5 (A0A2K3DV78), CHLRE_02g147900v5 (A0A2K3E3L1)
  pyruvate + ATP = phosphoenolpyruvate + ADP + H(+) [RHEA:18157]

Not placed at a step:
Other members. Genes: CHLRE_12g513200v5 (A8JH98), eno (Q946Z5), CHLRE_11g467552v5 (A0A2K3D790)
